Organism: Aequorivita aquimaris. Proteins placed by automatic annotation (unreviewed entries).

Sub-pathway: sulfite from sulfate
Step 2 of 3: adenylyl-sulfate kinase (EC 2.7.1.25). Genes: cysC (LS48_00415, A0A137RLA2)
  adenosine 5'-phosphosulfate + ATP = 3'-phosphoadenylyl sulfate + ADP + H(+) [RHEA:24152]

Pathway: hydrogen sulfide biosynthesis (sulfur metabolism) in Aequorivita aquimaris.
